Pathway: Tryptophan metabolism - Methanobacterium ferruginis
KEGG pathway mfeg00380
Organism: Methanobacterium ferruginis (Prokaryotes > Archaea > Methanobacteriota > Methanobacterium)
Projected from a reference pathway through KEGG orthologs, so not all of it need apply to this organism.
Only part of this genome's gene assignments is listed here.
Class: Metabolism > Amino acid metabolism

Reactions:
  3-Hydroxyanthranilate => Cinnavalininate. 2 3-Hydroxyanthranilate + 4 Oxygen <=> Cinnavalininate + 2 Superoxide + 2 Hydrogen peroxide + 2 H+ (R02670, EC 1.11.1.21). Catalysed by catalase-peroxidase: GCM10025860_19840.
  (Indol-3-yl)acetamide => Indole-3-acetate. (Indol-3-yl)acetamide + H2O <=> Indole-3-acetate + Ammonia (R03096, EC 3.5.1.4). Catalysed by amidase: GCM10025860_17030.
  2-Oxoadipate => Glutaryl-CoA. 2-Oxoadipate + CoA + NAD+ <=> Glutaryl-CoA + CO2 + NADH + H+ (R01933, EC 1.2.1.-). Catalysed by dihydrolipoyl dehydrogenase: GCM10025860_11330.
  Acetoacetyl-CoA => Acetyl-CoA. 2 Acetyl-CoA <=> CoA + Acetoacetyl-CoA (R00238, EC 2.3.1.9). Catalysed by acetyl-CoA C-acetyltransferase: GCM10025860_18210.
